AGORA2 Tetragenococcus koreensis KCTC 3924: Glycerophospholipid metabolism (part 2 of 2)
Organism: Tetragenococcus koreensis KCTC 3924
150 reactions and 18 genes.

76. isotetradecanoyl-phosphatidate cytidylyltransferase (DASYNI14), EC 2.7.7.41
   CTP + H+ + 1,2-diisotetradecanoyl-sn-glycerol 3-phosphate (12-methyl-tridecanoyl, iso-C14) => CDP-1,2-diisotetradecanoylglycerol (12-methyl-tridecanoyl, iso-C14) + Diphosphate  (cytosol)
   Genes: Tetragenococcus_koreensis_KCTC_3924__.RAST.CDS.251

77. isotetradecanoyl-CDPdiacylglycerolsn-glycerol-3-phosphate 3-phosphatidyltransferase (PGSAI14), EC 2.7.8.5
   CDP-1,2-diisotetradecanoylglycerol (12-methyl-tridecanoyl, iso-C14) + Glycerol 3-phosphate => CMP + H+ + Phosphatidylglycerophosphate (12-methyltridecanoyl, iso-C14)  (cytosol)
   Genes: Tetragenococcus_koreensis_KCTC_3924__.RAST.CDS.2073

78. isopentadecanoyl-glycerol-3-phosphate O-acyltransferase (G3PATI15), EC 2.3.1.15
   Glycerol 3-phosphate + H+ + fa3coa,Iso-C15:0 CoA Isopentadecanoyl-CoA => 1-isopentadecanoyl-sn-glycerol 3-phosphate (13-methyl-tetradecanoyl, iso-C15) + CoA  (cytosol)
   Genes: Tetragenococcus_koreensis_KCTC_3924__.RAST.CDS.1545 and Tetragenococcus_koreensis_KCTC_3924__.RAST.CDS.815

79. isopentadecanoyl-1-acylglycerol-3-phosphate O-acyltransferase (ACOAAGPATI15), EC 2.3.1.51
   1-isopentadecanoyl-sn-glycerol 3-phosphate (13-methyl-tetradecanoyl, iso-C15) + fa3coa,Iso-C15:0 CoA Isopentadecanoyl-CoA => CoA + H+ + 1,2-diisopentadecanoyl-sn-glycerol 3-phosphate (13-methyl-tetradecanoyl, iso-C15)  (cytosol)
   Genes: Tetragenococcus_koreensis_KCTC_3924__.RAST.CDS.1316

80. isopentadecanoyl-phosphatidate cytidylyltransferase (DASYNI15), EC 2.7.7.41
   CTP + H+ + 1,2-diisopentadecanoyl-sn-glycerol 3-phosphate (13-methyl-tetradecanoyl, iso-C15) => CDP-1,2-diisopentadecanoylglycerol (13-methyl-tetradecanoyl, iso-C15) + Diphosphate  (cytosol)
   Genes: Tetragenococcus_koreensis_KCTC_3924__.RAST.CDS.251

81. isopentadecanoyl-CDPdiacylglycerolsn-glycerol-3-phosphate 3-phosphatidyltransferase (PGSAI15), EC 2.7.8.5
   CDP-1,2-diisopentadecanoylglycerol (13-methyl-tetradecanoyl, iso-C15) + Glycerol 3-phosphate => CMP + H+ + Phosphatidylglycerophosphate (13-methyltetradecanoyl, iso-C15)  (cytosol)
   Genes: Tetragenococcus_koreensis_KCTC_3924__.RAST.CDS.2073

82. isohexadecanoyl-glycerol-3-phosphate O-acyltransferase (G3PATI16), EC 2.3.1.15
   Glycerol 3-phosphate + H+ + fa6coa,Iso-C16:0 CoA Isohexadecanoyl-CoA => 1-isohexadecanoyl-sn-glycerol 3-phosphate (14-methyl-pentadecanoyl, iso-C16) + CoA  (cytosol)
   Genes: Tetragenococcus_koreensis_KCTC_3924__.RAST.CDS.815 and Tetragenococcus_koreensis_KCTC_3924__.RAST.CDS.1545

83. isohexadecanoyl-1-acylglycerol-3-phosphate O-acyltransferase (ACOAAGPATI16), EC 2.3.1.51
   1-isohexadecanoyl-sn-glycerol 3-phosphate (14-methyl-pentadecanoyl, iso-C16) + fa6coa,Iso-C16:0 CoA Isohexadecanoyl-CoA => CoA + H+ + 1,2-diisohexadecanoyl-sn-glycerol 3-phosphate (14-methyl-pentadecanoyl, iso-C16)  (cytosol)
   Genes: Tetragenococcus_koreensis_KCTC_3924__.RAST.CDS.1316

84. isohexadecanoyl-phosphatidate cytidylyltransferase (DASYNI16), EC 2.7.7.41
   CTP + H+ + 1,2-diisohexadecanoyl-sn-glycerol 3-phosphate (14-methyl-pentadecanoyl, iso-C16) => CDP-1,2-diisohexadecanoylglycerol (14-methyl-pentadecanoyl, iso-C16) + Diphosphate  (cytosol)
   Genes: Tetragenococcus_koreensis_KCTC_3924__.RAST.CDS.251

85. isohexadecanoyl-CDPdiacylglycerolsn-glycerol-3-phosphate 3-phosphatidyltransferase (PGSAI16), EC 2.7.8.5
   CDP-1,2-diisohexadecanoylglycerol (14-methyl-pentadecanoyl, iso-C16) + Glycerol 3-phosphate => CMP + H+ + Phosphatidylglycerophosphate (14-methylpentadecanoyl, iso-C16)  (cytosol)
   Genes: Tetragenococcus_koreensis_KCTC_3924__.RAST.CDS.2073

86. isoheptadecanoyl-glycerol-3-phosphate O-acyltransferase (G3PATI17), EC 2.3.1.15
   Glycerol 3-phosphate + fa11coa, Iso-C17:0 CoA Isoheptadecanoyl-CoA => 1-isoheptadecanoyl-sn-glycerol 3-phosphate (15-methyl-hexadecanoyl, iso-C17) + CoA  (cytosol)
   Genes: Tetragenococcus_koreensis_KCTC_3924__.RAST.CDS.815 and Tetragenococcus_koreensis_KCTC_3924__.RAST.CDS.1545

87. isoheptadecanoyl-1-acylglycerol-3-phosphate O-acyltransferase (ACOAAGPATI17), EC 2.3.1.51
   1-isoheptadecanoyl-sn-glycerol 3-phosphate (15-methyl-hexadecanoyl, iso-C17) + fa11coa, Iso-C17:0 CoA Isoheptadecanoyl-CoA => CoA + 1,2-diisoheptadecanoyl-sn-glycerol 3-phosphate (15-methyl-hexadecanoyl, iso-C17)  (cytosol)
   Genes: Tetragenococcus_koreensis_KCTC_3924__.RAST.CDS.1316

88. isoheptadecanoyl-phosphatidate cytidylyltransferase (DASYNI17), EC 2.7.7.41
   CTP + H+ + 1,2-diisoheptadecanoyl-sn-glycerol 3-phosphate (15-methyl-hexadecanoyl, iso-C17) => CDP-1,2-diisoheptadecanoylglycerol (15-methyl-hexadecanoyl, iso-C17) + Diphosphate  (cytosol)
   Genes: Tetragenococcus_koreensis_KCTC_3924__.RAST.CDS.251

89. isoheptadecanoyl-CDPdiacylglycerolsn-glycerol-3-phosphate 3-phosphatidyltransferase (PGSAI17), EC 2.7.8.5
   CDP-1,2-diisoheptadecanoylglycerol (15-methyl-hexadecanoyl, iso-C17) + Glycerol 3-phosphate => CMP + H+ + Phosphatidylglycerophosphate (15-methyl-hexadecanoyl, iso-C17)  (cytosol)
   Genes: Tetragenococcus_koreensis_KCTC_3924__.RAST.CDS.2073

90. isoheptadecanoyl-Phosphatidylglycerophosphate phosphohydrolase (PGPPI17), EC 3.1.3.27
   H2O + Phosphatidylglycerophosphate (15-methyl-hexadecanoyl, iso-C17) => Phosphatidylglycerol (15-methyl-hexadecanoyl, iso-C17) + phosphate  (cytosol)

91. isoheptadecanoyl-CDPdiacylglycerol-serine O-phosphatidyltransferase (PSSAI17), EC 2.7.8.8
   CDP-1,2-diisoheptadecanoylglycerol (15-methyl-hexadecanoyl, iso-C17) + L-serine => CMP + H+ + Phosphatidylserine (15-methyl-hexadecanoyl, iso-C17)  (cytosol)

92. isoheptadecanoyl-phosphatidylserine decarboxylase (PSDI17), EC 4.1.1.65
   H+ + Phosphatidylserine (15-methyl-hexadecanoyl, iso-C17) => CO2 + Phosphatidylethanolamine (15-methyl-hexadecanoyl, iso-C17)  (cytosol)

93. glycerol-3-phosphate cytidylyltransferase (G3PCT), EC 2.7.7.39
   CTP + Glycerol 3-phosphate + H+ => CDPglycerol + Diphosphate  (cytosol)
   Genes: Tetragenococcus_koreensis_KCTC_3924__.RAST.CDS.843

94. Glycerol-3-Phosphate Dehydrogenase (NAD) (G3PD1), EC 1.1.1.94
   Glycerol 3-phosphate + NAD+ <=> Dihydroxyacetone phosphate + H+ + NADH  (cytosol)
   Genes: Tetragenococcus_koreensis_KCTC_3924__.RAST.CDS.1010

95. glycerol-3-phosphate dehydrogenase (NADP) (G3PD2), EC 1.1.1.94
   Glycerol 3-phosphate + NADP+ => Dihydroxyacetone phosphate + H+ + NADPH  (cytosol)
   Genes: Tetragenococcus_koreensis_KCTC_3924__.RAST.CDS.1010

96. glycerol 3 phosphate oxidase (G3PO), EC 1.1.3.21
   Glycerol 3-phosphate + O2 => Dihydroxyacetone phosphate + Hydrogen peroxide  (cytosol)
   Genes: Tetragenococcus_koreensis_KCTC_3924__.RAST.CDS.888

97. Phosphatidylserine syntase (n-C18:0) (PSSA180), EC 2.7.8.8
   CDP-1,2-dioctadecanoylglycerol + L-serine => CMP + H+ + phosphatidylserine (dioctadecanoyl, n-C18:0)  (cytosol)

98. Phosphatidylserine decarboxylase (n-C18:0) (PSD180), EC 4.1.1.65
   H+ + phosphatidylserine (dioctadecanoyl, n-C18:0) => CO2 + phosphatidylethanolamine (dioctadecanoyl, n-C18:0)  (cytosol)

99. apolipoprotein N acyl transferase (APAT), EC 2.3.1.-
   Acetyl-CoA + H2O + 2,3,4,5-Tetrahydrodipicolinate <=> N Acetyl L 2 amino 6 oxopimelate + CoA  (cytosol)
   Genes: Tetragenococcus_koreensis_KCTC_3924__.RAST.CDS.1339

100. diacylglycerol kinase (n-C12:0) (DAGK120), EC 2.7.1.107
   1,2-Diacyl-sn-glycerol (didodecanoyl, n-C12:0) + ATP => ADP + H+ + 1,2-didodecanoyl-sn-glycerol 3-phosphate  (cytosol)
   Genes: Tetragenococcus_koreensis_KCTC_3924__.RAST.CDS.971

101. diacylglycerol kinase (n-C14:0) (DAGK140), EC 2.7.1.107
   1,2-Diacyl-sn-glycerol (ditetradecanoyl, n-C14:0) + ATP => ADP + H+ + 1,2-ditetradecanoyl-sn-glycerol 3-phosphate  (cytosol)
   Genes: Tetragenococcus_koreensis_KCTC_3924__.RAST.CDS.971

102. diacylglycerol kinase (n-C14:1) (DAGK141), EC 2.7.1.107
   1,2-Diacyl-sn-glycerol (ditetradec-7-enoyl, n-C14:1) + ATP => ADP + H+ + 1,2-ditetradec-7-enoyl-sn-glycerol 3-phosphate  (cytosol)
   Genes: Tetragenococcus_koreensis_KCTC_3924__.RAST.CDS.971

103. diacylglycerol kinase (n-C16:0) (DAGK160), EC 2.7.1.107
   1,2-Diacyl-sn-glycerol (dihexadecanoyl, n-C16:0) + ATP => ADP + H+ + 1,2-dihexadecanoyl-sn-glycerol 3-phosphate  (cytosol)
   Genes: Tetragenococcus_koreensis_KCTC_3924__.RAST.CDS.971

104. diacylglycerol kinase (n-C16:1) (DAGK161), EC 2.7.1.107
   1,2-Diacyl-sn-glycerol (dihexadec-9-enoyl, n-C16:1) + ATP => ADP + H+ + 1,2-dihexadec-9-enoyl-sn-glycerol 3-phosphate  (cytosol)
   Genes: Tetragenococcus_koreensis_KCTC_3924__.RAST.CDS.971

105. diacylglycerol kinase (n-C18:0) (DAGK180), EC 2.7.1.107
   1,2-Diacyl-sn-glycerol (dioctadecanoyl, n-C18:0) + ATP => ADP + H+ + 1,2-dioctadecanoyl-sn-glycerol 3-phosphate  (cytosol)
   Genes: Tetragenococcus_koreensis_KCTC_3924__.RAST.CDS.971

106. diacylglycerol kinase (n-C18:1) (DAGK181), EC 2.7.1.107
   1,2-Diacyl-sn-glycerol (dioctadec-11-enoyl, n-C18:1) + ATP => ADP + H+ + 1,2-dioctadec-11-enoyl-sn-glycerol 3-phosphate  (cytosol)
   Genes: Tetragenococcus_koreensis_KCTC_3924__.RAST.CDS.971

107. Glycerophosphodiester Phosphodiesterase (Glycerophosphocholine) (GPDDA1), EC 3.1.4.2, 3.1.4.46
   sn-Glycero-3-phosphocholine + H2O => Choline + Glycerol 3-phosphate + H+  (cytosol)
   Genes: Tetragenococcus_koreensis_KCTC_3924__.RAST.CDS.945 or Tetragenococcus_koreensis_KCTC_3924__.RAST.CDS.1271

108. anteisoheptadecanoyl-Diacylglycerol kinase (IAHDGK), EC 2.7.1.107
   1,2-Dianteisoheptadecanoyl-sn-glycerol + ATP => ADP + H+ + 1,2-dianteisoheptadecanoyl-sn-glycerol 3-phosphate (14-methyl-hexadecanoyl, anteiso-C17)  (cytosol)
   Genes: Tetragenococcus_koreensis_KCTC_3924__.RAST.CDS.971

109. anteisopentadecanoyl-Diacylglycerol kinase (IAPDGK), EC 2.7.1.107
   1,2-Dianteisopentadecanoyl-sn-glycerol + ATP => ADP + H+ + 1,2-dianteisopentadecanoyl-sn-glycerol 3-phosphate (12-methyl-tetradecanoyl, anteiso-C15)  (cytosol)
   Genes: Tetragenococcus_koreensis_KCTC_3924__.RAST.CDS.971

110. isoheptadecanoyl-Diacylglycerol kinase (IHDGK), EC 2.7.1.107
   1,2-Diisoheptadecanoyl-sn-glycerol + ATP => ADP + H+ + 1,2-diisoheptadecanoyl-sn-glycerol 3-phosphate (15-methyl-hexadecanoyl, iso-C17)  (cytosol)
   Genes: Tetragenococcus_koreensis_KCTC_3924__.RAST.CDS.971

111. isohexadecanoyl-Diacylglycerol kinase (IHXDGK), EC 2.7.1.107
   1,2-Diisohexadecanoyl-sn-glycerol + ATP => ADP + H+ + 1,2-diisohexadecanoyl-sn-glycerol 3-phosphate (14-methyl-pentadecanoyl, iso-C16)  (cytosol)
   Genes: Tetragenococcus_koreensis_KCTC_3924__.RAST.CDS.971

112. isopentadecanoyl-Diacylglycerol kinase (IPDGK), EC 2.7.1.107
   1,2-Diisopentadecanoyl-sn-glycerol + ATP => ADP + H+ + 1,2-diisopentadecanoyl-sn-glycerol 3-phosphate (13-methyl-tetradecanoyl, iso-C15)  (cytosol)
   Genes: Tetragenococcus_koreensis_KCTC_3924__.RAST.CDS.971

113. isotetradecanoyl-Diacylglycerol kinase (ITDGK), EC 2.7.1.107
   1,2-Diisotetradecanoyl-sn-glycerol + ATP => ADP + H+ + 1,2-diisotetradecanoyl-sn-glycerol 3-phosphate (12-methyl-tridecanoyl, iso-C14)  (cytosol)
   Genes: Tetragenococcus_koreensis_KCTC_3924__.RAST.CDS.971

114. Lysophospholipase L1 (2-acylglycerophosphoethanolamine, n-C12:0) (LPLIPAL1E120), EC 3.1.1.5
   1-Acyl-sn-glycero-3-phosphoethanolamine (n-C12:0) + H2O => laurate + sn-Glycero-3-phosphoethanolamine + H+  (cytosol)
   Genes: Tetragenococcus_koreensis_KCTC_3924__.RAST.CDS.1075

115. Glycerophosphodiester phosphodiesterase (Glycerophosphoethanolamine) (GPDDA2), EC 3.1.4.46
   sn-Glycero-3-phosphoethanolamine + H2O => Ethanolamine + Glycerol 3-phosphate + H+  (cytosol)
   Genes: Tetragenococcus_koreensis_KCTC_3924__.RAST.CDS.1271 or Tetragenococcus_koreensis_KCTC_3924__.RAST.CDS.945

116. Lysophospholipase L1 (2-acylglycerophosphoethanolamine, n-C14:0) (LPLIPAL1E140), EC 3.1.1.5
   1-Acyl-sn-glycero-3-phosphoethanolamine (n-C14:0) + H2O => sn-Glycero-3-phosphoethanolamine + H+ + tetradecanoate (n-C14:0)  (cytosol)
   Genes: Tetragenococcus_koreensis_KCTC_3924__.RAST.CDS.1075

117. Lysophospholipase L1 (2-acylglycerophosphoethanolamine, n-C14:1) (LPLIPAL1E141), EC 3.1.1.5
   1-Acyl-sn-glycero-3-phosphoethanolamine (n-C14:1) + H2O => sn-Glycero-3-phosphoethanolamine + H+ + tetradecenoate (n-C14:1)  (cytosol)
   Genes: Tetragenococcus_koreensis_KCTC_3924__.RAST.CDS.1075

118. Lysophospholipase L1 (2-acylglycerophosphoethanolamine, n-C16:0) (LPLIPAL1E160), EC 3.1.1.5
   1-Acyl-sn-glycero-3-phosphoethanolamine (n-C16:0) + H2O => sn-Glycero-3-phosphoethanolamine + H+ + Hexadecanoate (n-C16:0)  (cytosol)
   Genes: Tetragenococcus_koreensis_KCTC_3924__.RAST.CDS.1075

119. Lysophospholipase L1 (2-acylglycerophosphoethanolamine, n-C16:1) (LPLIPAL1E161), EC 3.1.1.5
   1-Acyl-sn-glycero-3-phosphoethanolamine (n-C16:1) + H2O => sn-Glycero-3-phosphoethanolamine + H+ + Hexadecenoate (n-C16:1)  (cytosol)
   Genes: Tetragenococcus_koreensis_KCTC_3924__.RAST.CDS.1075

120. Lysophospholipase L1 (2-acylglycerophosphoethanolamine, n-C18:0) (LPLIPAL1E180), EC 3.1.1.5
   1-Acyl-sn-glycero-3-phosphoethanolamine (n-C18:0) + H2O => sn-Glycero-3-phosphoethanolamine + H+ + octadecanoate (n-C18:0)  (cytosol)
   Genes: Tetragenococcus_koreensis_KCTC_3924__.RAST.CDS.1075

121. Lysophospholipase L1 (2-acylglycerophosphoethanolamine, n-C18:1) (LPLIPAL1E181), EC 3.1.1.5
   1-Acyl-sn-glycero-3-phosphoethanolamine (n-C18:1) + H2O => sn-Glycero-3-phosphoethanolamine + H+ + octadecenoate (n-C18:1)  (cytosol)
   Genes: Tetragenococcus_koreensis_KCTC_3924__.RAST.CDS.1075

122. Lysophospholipase L1 (2-acylglycerophosphoglycerol, n-C12:0) (LPLIPAL1G120), EC 3.1.1.5
   1-Acyl-sn-glycero-3-phosphoglycerol (n-C12:0) + H2O => laurate + Glycerophosphoglycerol + H+  (cytosol)
   Genes: Tetragenococcus_koreensis_KCTC_3924__.RAST.CDS.1075

123. Glycerophosphodiester phosphodiesterase (Glycerophosphoglycerol) (GPDDA4), EC 3.1.4.46
   Glycerophosphoglycerol + H2O => Glycerol 3-phosphate + Glycerol + H+  (cytosol)
   Genes: Tetragenococcus_koreensis_KCTC_3924__.RAST.CDS.1271 or Tetragenococcus_koreensis_KCTC_3924__.RAST.CDS.945

124. Lysophospholipase L1 (2-acylglycerophosphoglycerol, n-C14:0) (LPLIPAL1G140), EC 3.1.1.5
   1-Acyl-sn-glycero-3-phosphoglycerol (n-C14:0) + H2O => Glycerophosphoglycerol + H+ + tetradecanoate (n-C14:0)  (cytosol)
   Genes: Tetragenococcus_koreensis_KCTC_3924__.RAST.CDS.1075

125. Lysophospholipase L1 (2-acylglycerophosphoglycerol, n-C14:1) (LPLIPAL1G141), EC 3.1.1.5
   1-Acyl-sn-glycero-3-phosphoglycerol (n-C14:1) + H2O => Glycerophosphoglycerol + H+ + tetradecenoate (n-C14:1)  (cytosol)
   Genes: Tetragenococcus_koreensis_KCTC_3924__.RAST.CDS.1075

126. Lysophospholipase L1 (2-acylglycerophosphoglycerol, n-C16:0) (LPLIPAL1G160), EC 3.1.1.5
   1-Acyl-sn-glycero-3-phosphoglycerol (n-C16:0) + H2O => Glycerophosphoglycerol + H+ + Hexadecanoate (n-C16:0)  (cytosol)
   Genes: Tetragenococcus_koreensis_KCTC_3924__.RAST.CDS.1075

127. Lysophospholipase L1 (2-acylglycerophosphoglycerol, n-C16:1) (LPLIPAL1G161), EC 3.1.1.5
   1-Acyl-sn-glycero-3-phosphoglycerol (n-C16:1) + H2O => Glycerophosphoglycerol + H+ + Hexadecenoate (n-C16:1)  (cytosol)
   Genes: Tetragenococcus_koreensis_KCTC_3924__.RAST.CDS.1075

128. Lysophospholipase L1 (2-acylglycerophosphoglycerol, n-C18:0) (LPLIPAL1G180), EC 3.1.1.5
   1-Acyl-sn-glycero-3-phosphoglycerol (n-C18:0) + H2O => Glycerophosphoglycerol + H+ + octadecanoate (n-C18:0)  (cytosol)
   Genes: Tetragenococcus_koreensis_KCTC_3924__.RAST.CDS.1075

129. Lysophospholipase L1 (2-acylglycerophosphoglycerol, n-C18:1) (LPLIPAL1G181), EC 3.1.1.5
   1-Acyl-sn-glycero-3-phosphoglycerol (n-C18:1) + H2O => Glycerophosphoglycerol + H+ + octadecenoate (n-C18:1)  (cytosol)
   Genes: Tetragenococcus_koreensis_KCTC_3924__.RAST.CDS.1075

130. Lysophospholipase L2 (2-acylglycerophosphotidate, n-C12:0) (LPLIPAL2A120), EC 3.1.1.5
   2-dodecanoyl-sn-glycerol 3-phosphate + H2O => laurate + Glycerol 3-phosphate + 2 H+  (cytosol)
   Genes: Tetragenococcus_koreensis_KCTC_3924__.RAST.CDS.1075

131. Lysophospholipase L2 (2-acylglycerophosphotidate, n-C14:0) (LPLIPAL2A140), EC 3.1.1.5
   2-tetradecanoyl-sn-glycerol 3-phosphate + H2O => Glycerol 3-phosphate + 2 H+ + tetradecanoate (n-C14:0)  (cytosol)
   Genes: Tetragenococcus_koreensis_KCTC_3924__.RAST.CDS.1075

132. Lysophospholipase L2 (2-acylglycerophosphotidate, n-C14:1) (LPLIPAL2A141), EC 3.1.1.5
   2-tetradec-7-enoyl-sn-glycerol 3-phosphate + H2O => Glycerol 3-phosphate + 2 H+ + tetradecenoate (n-C14:1)  (cytosol)
   Genes: Tetragenococcus_koreensis_KCTC_3924__.RAST.CDS.1075

133. Lysophospholipase L2 (2-acylglycerophosphotidate, n-C16:0) (LPLIPAL2A160), EC 3.1.1.5
   2-hexadecanoyl-sn-glycerol 3-phosphate + H2O => Glycerol 3-phosphate + 2 H+ + Hexadecanoate (n-C16:0)  (cytosol)
   Genes: Tetragenococcus_koreensis_KCTC_3924__.RAST.CDS.1075

134. Lysophospholipase L2 (2-acylglycerophosphotidate, n-C16:1) (LPLIPAL2A161), EC 3.1.1.5
   2-hexadec-9-enoyl-sn-glycerol 3-phosphate + H2O => Glycerol 3-phosphate + 2 H+ + Hexadecenoate (n-C16:1)  (cytosol)
   Genes: Tetragenococcus_koreensis_KCTC_3924__.RAST.CDS.1075

135. Lysophospholipase L2 (2-acylglycerophosphotidate, n-C18:0) (LPLIPAL2A180), EC 3.1.1.5
   2-octadecanoyl-sn-glycerol 3-phosphate + H2O => Glycerol 3-phosphate + 2 H+ + octadecanoate (n-C18:0)  (cytosol)
   Genes: Tetragenococcus_koreensis_KCTC_3924__.RAST.CDS.1075

136. Lysophospholipase L2 (2-acylglycerophosphotidate, n-C18:1) (LPLIPAL2A181), EC 3.1.1.5
   2-octadec-11-enoyl-sn-glycerol 3-phosphate + H2O => Glycerol 3-phosphate + 2 H+ + octadecenoate (n-C18:1)  (cytosol)
   Genes: Tetragenococcus_koreensis_KCTC_3924__.RAST.CDS.1075

137. Lysophospholipase L2 (2-acylglycerophosphoethanolamine, n-C12:0) (LPLIPAL2E120), EC 3.1.1.5
   2-Acyl-sn-glycero-3-phosphoethanolamine (n-C12:0) + H2O => laurate + sn-Glycero-3-phosphoethanolamine + H+  (cytosol)
   Genes: Tetragenococcus_koreensis_KCTC_3924__.RAST.CDS.1075

138. Lysophospholipase L2 (2-acylglycerophosphoethanolamine, n-C14:0) (LPLIPAL2E140), EC 3.1.1.5
   2-Acyl-sn-glycero-3-phosphoethanolamine (n-C14:0) + H2O => sn-Glycero-3-phosphoethanolamine + H+ + tetradecanoate (n-C14:0)  (cytosol)
   Genes: Tetragenococcus_koreensis_KCTC_3924__.RAST.CDS.1075

139. Lysophospholipase L2 (2-acylglycerophosphoethanolamine, n-C14:1) (LPLIPAL2E141), EC 3.1.1.5
   2-Acyl-sn-glycero-3-phosphoethanolamine (n-C14:1) + H2O => sn-Glycero-3-phosphoethanolamine + H+ + tetradecenoate (n-C14:1)  (cytosol)
   Genes: Tetragenococcus_koreensis_KCTC_3924__.RAST.CDS.1075

140. Lysophospholipase L2 (2-acylglycerophosphoethanolamine, n-C16:0) (LPLIPAL2E160), EC 3.1.1.5
   2-Acyl-sn-glycero-3-phosphoethanolamine (n-C16:0) + H2O => sn-Glycero-3-phosphoethanolamine + H+ + Hexadecanoate (n-C16:0)  (cytosol)
   Genes: Tetragenococcus_koreensis_KCTC_3924__.RAST.CDS.1075

141. Lysophospholipase L2 (2-acylglycerophosphoethanolamine, n-C16:1) (LPLIPAL2E161), EC 3.1.1.5
   2-Acyl-sn-glycero-3-phosphoethanolamine (n-C16:1) + H2O => sn-Glycero-3-phosphoethanolamine + H+ + Hexadecenoate (n-C16:1)  (cytosol)
   Genes: Tetragenococcus_koreensis_KCTC_3924__.RAST.CDS.1075

142. Lysophospholipase L2 (2-acylglycerophosphoethanolamine, n-C18:0) (LPLIPAL2E180), EC 3.1.1.5
   2-Acyl-sn-glycero-3-phosphoethanolamine (n-C18:0) + H2O => sn-Glycero-3-phosphoethanolamine + H+ + octadecanoate (n-C18:0)  (cytosol)
   Genes: Tetragenococcus_koreensis_KCTC_3924__.RAST.CDS.1075

143. Lysophospholipase L2 (2-acylglycerophosphoethanolamine, n-C18:1) (LPLIPAL2E181), EC 3.1.1.5
   2-Acyl-sn-glycero-3-phosphoethanolamine (n-C18:1) + H2O => sn-Glycero-3-phosphoethanolamine + H+ + octadecenoate (n-C18:1)  (cytosol)
   Genes: Tetragenococcus_koreensis_KCTC_3924__.RAST.CDS.1075

144. Lysophospholipase L2 (2-acylglycerophosphoglycerol, n-C12:0) (LPLIPAL2G120), EC 3.1.1.5
   2-Acyl-sn-glycero-3-phosphoglycerol (n-C12:0) + H2O => laurate + Glycerophosphoglycerol + H+  (cytosol)
   Genes: Tetragenococcus_koreensis_KCTC_3924__.RAST.CDS.1075

145. Lysophospholipase L2 (2-acylglycerophosphoglycerol, n-C14:0) (LPLIPAL2G140), EC 3.1.1.5
   2-Acyl-sn-glycero-3-phosphoglycerol (n-C14:0) + H2O => Glycerophosphoglycerol + H+ + tetradecanoate (n-C14:0)  (cytosol)
   Genes: Tetragenococcus_koreensis_KCTC_3924__.RAST.CDS.1075

146. Lysophospholipase L2 (2-acylglycerophosphoglycerol, n-C14:1) (LPLIPAL2G141), EC 3.1.1.5
   2-Acyl-sn-glycero-3-phosphoglycerol (n-C14:1) + H2O => Glycerophosphoglycerol + H+ + tetradecenoate (n-C14:1)  (cytosol)
   Genes: Tetragenococcus_koreensis_KCTC_3924__.RAST.CDS.1075

147. Lysophospholipase L2 (2-acylglycerophosphoglycerol, n-C16:0) (LPLIPAL2G160), EC 3.1.1.5
   2-Acyl-sn-glycero-3-phosphoglycerol (n-C16:0) + H2O => Glycerophosphoglycerol + H+ + Hexadecanoate (n-C16:0)  (cytosol)
   Genes: Tetragenococcus_koreensis_KCTC_3924__.RAST.CDS.1075

148. Lysophospholipase L2 (2-acylglycerophosphoglycerol, n-C16:1) (LPLIPAL2G161), EC 3.1.1.5
   2-Acyl-sn-glycero-3-phosphoglycerol (n-C16:1) + H2O => Glycerophosphoglycerol + H+ + Hexadecenoate (n-C16:1)  (cytosol)
   Genes: Tetragenococcus_koreensis_KCTC_3924__.RAST.CDS.1075

149. Lysophospholipase L2 (2-acylglycerophosphoglycerol, n-C18:0) (LPLIPAL2G180), EC 3.1.1.5
   2-Acyl-sn-glycero-3-phosphoglycerol (n-C18:0) + H2O => Glycerophosphoglycerol + H+ + octadecanoate (n-C18:0)  (cytosol)
   Genes: Tetragenococcus_koreensis_KCTC_3924__.RAST.CDS.1075

150. Lysophospholipase L2 (2-acylglycerophosphoglycerol, n-C18:1) (LPLIPAL2G181), EC 3.1.1.5
   2-Acyl-sn-glycero-3-phosphoglycerol (n-C18:1) + H2O => Glycerophosphoglycerol + H+ + octadecenoate (n-C18:1)  (cytosol)
   Genes: Tetragenococcus_koreensis_KCTC_3924__.RAST.CDS.1075